# Protein modification > targeting peptide maturation > endomembrane system > gamma secretase complex > component NCT

Organism: Beta vulgaris
Source: MapMan bin assignment (PLAZA 5.0)

Genes assigned to this bin (1):
- EL10Ac2g03312

Identifier: 18.11.1.5.2
Parent bin: Protein modification > targeting peptide maturation > endomembrane system > gamma secretase complex
